L-proline degradation into L-glutamate in Metabacillus mangrovi

Class: Amino-acid degradation. Proteins placed by automatic annotation (unreviewed entries).

Sub-pathway: L-glutamate from L-proline
Step 1 of 2: proline dehydrogenase (EC 1.5.5.2). Genes: GKZ89_10855 (A0A7X2S595), GKZ89_17945 (A0A7X2S9W2)
  L-proline + a quinone = (S)-1-pyrroline-5-carboxylate + a quinol + H(+) [RHEA:23784]
Step 2 of 2: L-glutamate gamma-semialdehyde dehydrogenase (EC 1.2.1.88). Genes: pruA (GKZ89_12395, A0A7X2S6B1)
  L-glutamate 5-semialdehyde + NAD(+) + H2O = L-glutamate + NADH + 2 H(+) [RHEA:30235]
